Isopentenyl diphosphate biosynthesis via DXP pathway in Novosphingobium subterraneum

Class: Isoprenoid biosynthesis. Proteins placed by automatic annotation (unreviewed entries).

Sub-pathway: isopentenyl diphosphate from 1-deoxy-D-xylulose 5-phosphate
Step 1 of 6: 1-deoxy-D-xylulose-5-phosphate reductoisomerase (EC 1.1.1.267). Genes: dxr (NJ75_03896, A0A0B8ZAJ2)
  2-C-methyl-D-erythritol 4-phosphate + NADP(+) = 1-deoxy-D-xylulose 5-phosphate + NADPH + H(+) [RHEA:13717]
Step 3 of 6: 4-(cytidine 5'-diphospho)-2-C-methyl-D-erythritol kinase (EC 2.7.1.148). Genes: ispE (NJ75_00959, A0A0B9ACD6)
  4-CDP-2-C-methyl-D-erythritol + ATP = 4-CDP-2-C-methyl-D-erythritol 2-phosphate + ADP + H(+) [RHEA:18437]
Step 4 of 6: 2-C-methyl-D-erythritol 2,4-cyclodiphosphate synthase (EC 4.6.1.12); 2-C-methyl-D-erythritol 4-phosphate cytidylyltransferase (EC 2.7.7.60). Genes: ispDF (NJ75_00400, A0A0B9AI39)
  4-CDP-2-C-methyl-D-erythritol 2-phosphate = 2-C-methyl-D-erythritol 2,4-cyclic diphosphate + CMP [RHEA:23864]
  2-C-methyl-D-erythritol 4-phosphate + CTP + H(+) = 4-CDP-2-C-methyl-D-erythritol + diphosphate [RHEA:13429]
Step 5 of 6: (E)-4-hydroxy-3-methylbut-2-enyl-diphosphate synthase (flavodoxin) (EC 1.17.7.3). Genes: ispG (NJ75_01777, A0A0B9A8H9)
  (2E)-4-hydroxy-3-methylbut-2-enyl diphosphate + oxidized [flavodoxin] + H2O + 2 H(+) = 2-C-methyl-D-erythritol 2,4-cyclic diphosphate + reduced [flavodoxin] [RHEA:43604]
Step 6 of 6: 4-hydroxy-3-methylbut-2-enyl diphosphate reductase (EC 1.17.7.4). Genes: ispH (NJ75_02124, A0A0B8ZTX3)
  dimethylallyl diphosphate + 2 oxidized [2Fe-2S]-[ferredoxin] + H2O = (2E)-4-hydroxy-3-methylbut-2-enyl diphosphate + 2 reduced [2Fe-2S]-[ferredoxin] + 2 H(+) [RHEA:24825]
  isopentenyl diphosphate + 2 oxidized [2Fe-2S]-[ferredoxin] + H2O = (2E)-4-hydroxy-3-methylbut-2-enyl diphosphate + 2 reduced [2Fe-2S]-[ferredoxin] + 2 H(+) [RHEA:24488]
